Pathway: Aminoacyl-tRNA biosynthesis - Veillonella rogosae
KEGG pathway vrg00970
Organism: Veillonella rogosae (Prokaryotes > Bacteria > other Bacillota > Veillonella)
Genes are placed on KEGG's reference pathway by orthology. The organism may not use every step.
Class: Genetic Information Processing > Translation

[Reactions]
  L-Tyrosine => L-Tyrosyl-tRNA(Tyr). ATP + L-Tyrosine + tRNA(Tyr) <=> AMP + Diphosphate + L-Tyrosyl-tRNA(Tyr) (R02918, EC 6.1.1.1). Catalysed by tyrosyl-tRNA synthetase: tyrS (OKW85_04140).
  L-Alanine => L-Alanyl-tRNA. ATP + L-Alanine + tRNA(Ala) <=> AMP + Diphosphate + L-Alanyl-tRNA (R03038, EC 6.1.1.7). Catalysed by alanyl-tRNA synthetase: alaS (OKW85_03440).
  L-Arginine => L-Arginyl-tRNA(Arg). ATP + L-Arginine + tRNA(Arg) <=> AMP + Diphosphate + L-Arginyl-tRNA(Arg) (R03646, EC 6.1.1.19). Catalysed by arginyl-tRNA synthetase: argS (OKW85_08325).
  L-Asparaginyl-tRNA(Asn) => L-Aspartyl-tRNA(Asn). L-Asparaginyl-tRNA(Asn) + L-Glutamate + Orthophosphate + ADP <=> L-Aspartyl-tRNA(Asn) + L-Glutamine + ATP + H2O (R04212, EC 6.3.5.6). Catalysed by aspartyl-tRNA(Asn)/glutamyl-tRNA(Gln) amidotransferase subunit A: gatA (OKW85_04475); aspartyl-tRNA(Asn)/glutamyl-tRNA(Gln) amidotransferase subunit B: gatB (OKW85_04480); aspartyl-tRNA(Asn)/glutamyl-tRNA(Gln) amidotransferase subunit C: gatC (OKW85_04470).
  L-Cysteine => L-Cysteinyl-tRNA(Cys). ATP + L-Cysteine + tRNA(Cys) <=> AMP + Diphosphate + L-Cysteinyl-tRNA(Cys) (R03650, EC 6.1.1.16). Catalysed by cysteinyl-tRNA synthetase: cysS (OKW85_04385).
  L-Glutamate => L-Glutamyl-tRNA(Gln). ATP + L-Glutamate + tRNA(Gln) <=> AMP + Diphosphate + L-Glutamyl-tRNA(Gln) (R03651, EC 6.1.1.24). Catalysed by nondiscriminating glutamyl-tRNA synthetase: gltX (OKW85_04375).
  L-Glutamine => Glutaminyl-tRNA. ATP + L-Glutamine + tRNA(Gln) <=> AMP + Diphosphate + Glutaminyl-tRNA (R03652, EC 6.1.1.18). Catalysed by glutaminyl-tRNA synthetase: OKW85_02925.
  Glutaminyl-tRNA => L-Glutamyl-tRNA(Gln). Glutaminyl-tRNA + L-Glutamate + Orthophosphate + ADP <=> L-Glutamyl-tRNA(Gln) + L-Glutamine + ATP + H2O (R03905, EC 6.3.5.7). Catalysed by aspartyl-tRNA(Asn)/glutamyl-tRNA(Gln) amidotransferase subunit A: gatA; aspartyl-tRNA(Asn)/glutamyl-tRNA(Gln) amidotransferase subunit B: gatB; aspartyl-tRNA(Asn)/glutamyl-tRNA(Gln) amidotransferase subunit C: gatC.
  Glycine => Glycyl-tRNA(Gly). ATP + Glycine + tRNA(Gly) <=> AMP + Diphosphate + Glycyl-tRNA(Gly) (R03654, EC 6.1.1.14). Catalysed by glycyl-tRNA synthetase alpha chain: glyQ (OKW85_04565); glycyl-tRNA synthetase beta chain: glyS (OKW85_04570).
  L-Histidine => L-Histidyl-tRNA(His). ATP + L-Histidine + tRNA(His) <=> AMP + Diphosphate + L-Histidyl-tRNA(His) (R03655, EC 6.1.1.21). Catalysed by histidyl-tRNA synthetase: hisS (OKW85_03305).
  L-Isoleucine => L-Isoleucyl-tRNA(Ile). ATP + L-Isoleucine + tRNA(Ile) <=> AMP + Diphosphate + L-Isoleucyl-tRNA(Ile) (R03656, EC 6.1.1.5). Catalysed by isoleucyl-tRNA synthetase: ileS (OKW85_00950).
  L-Leucine => L-Leucyl-tRNA. ATP + L-Leucine + tRNA(Leu) <=> AMP + Diphosphate + L-Leucyl-tRNA (R03657, EC 6.1.1.4). Catalysed by leucyl-tRNA synthetase: leuS (OKW85_04630).
  L-Lysine => L-Lysyl-tRNA. ATP + L-Lysine + tRNA(Lys) <=> AMP + Diphosphate + L-Lysyl-tRNA (R03658, EC 6.1.1.6). Catalysed by lysyl-tRNA synthetase, class II: lysS (OKW85_06940).
  L-Methionine => L-Methionyl-tRNA. ATP + L-Methionine + tRNA(Met) <=> AMP + Diphosphate + L-Methionyl-tRNA (R03659, EC 6.1.1.10). Catalysed by methionyl-tRNA synthetase: metG (OKW85_06400).
  L-Methionyl-tRNA + 10-Formyltetrahydrofolate <=> Tetrahydrofolate + N-Formylmethionyl-tRNA (R03940, EC 2.1.2.9). Catalysed by methionyl-tRNA formyltransferase: fmt (OKW85_05220).
  L-Phenylalanine => L-Phenylalanyl-tRNA(Phe). ATP + L-Phenylalanine + tRNA(Phe) <=> AMP + Diphosphate + L-Phenylalanyl-tRNA(Phe) (R03660, EC 6.1.1.20). Catalysed by phenylalanyl-tRNA synthetase alpha chain: pheS (OKW85_04115); phenylalanyl-tRNA synthetase beta chain: pheT (OKW85_04120).
  L-Proline => L-Prolyl-tRNA(Pro). ATP + L-Proline + tRNA(Pro) <=> AMP + Diphosphate + L-Prolyl-tRNA(Pro) (R03661, EC 6.1.1.15). Catalysed by prolyl-tRNA synthetase: OKW85_05130.
  L-Serine => L-Seryl-tRNA(Ser). ATP + L-Serine + tRNA(Ser) <=> AMP + Diphosphate + L-Seryl-tRNA(Ser) (R03662, EC 6.1.1.11). Catalysed by seryl-tRNA synthetase: serS (OKW85_06915).
  L-Threonine => L-Threonyl-tRNA(Thr). ATP + L-Threonine + tRNA(Thr) <=> AMP + Diphosphate + L-Threonyl-tRNA(Thr) (R03663, EC 6.1.1.3). Catalysed by threonyl-tRNA synthetase: thrS (OKW85_03485).
  L-Tryptophan => L-Tryptophanyl-tRNA(Trp). ATP + L-Tryptophan + tRNA(Trp) <=> AMP + Diphosphate + L-Tryptophanyl-tRNA(Trp) (R03664, EC 6.1.1.2). Catalysed by tryptophanyl-tRNA synthetase: trpS (OKW85_01590).
  L-Valine => L-Valyl-tRNA(Val). ATP + L-Valine + tRNA(Val) <=> AMP + Diphosphate + L-Valyl-tRNA(Val) (R03665, EC 6.1.1.9). Catalysed by valyl-tRNA synthetase: OKW85_03050.
  L-Aspartate => L-Aspartyl-tRNA(Asp). tRNA(Asp) + L-Aspartate + ATP <=> L-Aspartyl-tRNA(Asp) + Diphosphate + AMP (R05577, EC 6.1.1.12). Catalysed by aspartyl-tRNA synthetase: aspS (OKW85_03310).
  L-Glutamate => L-Glutamyl-tRNA(Glu). tRNA(Glu) + L-Glutamate + ATP <=> L-Glutamyl-tRNA(Glu) + Diphosphate + AMP (R05578, EC 6.1.1.17, 6.1.1.24). Catalysed by glutamyl-tRNA synthetase: gluQRS (OKW85_03825); nondiscriminating glutamyl-tRNA synthetase: gltX.
  L-Serine => L-Seryl-tRNA(Sec). ATP + L-Serine + tRNA(Sec) <=> AMP + Diphosphate + L-Seryl-tRNA(Sec) (R08218, EC 6.1.1.11). Catalysed by seryl-tRNA synthetase: serS.
